Pathway: Nucleotide excision repair - Methylomonas montana
KEGG pathway mmot03420
Organism: Methylomonas montana (Prokaryotes > Bacteria > other Gammaproteobacteria > Methylomonas)
Projected from a reference pathway through KEGG orthologs, so not all of it need apply to this organism.
Class: Genetic Information Processing > Replication and repair

Nucleotide excision repair (NER) is a mechanism to recognize and repair bulky DNA damage caused by compounds, environmental carcinogens, and exposure to UV-light. In humans hereditary defects in the NER pathway are linked to at least three diseases: xeroderma pigmentosum (XP), Cockayne syndrome (CS), and trichothiodystrophy (TTD). The repair of damaged DNA involves at least 30 polypeptides within two different sub-pathways of NER known as transcription-coupled repair (TCR-NER) and global genome repair (GGR-NER). TCR refers to the expedited repair of lesions located in the actively transcribed strand of genes by RNA polymerase II (RNAP II). In GGR-NER the first step of damage recognition involves XPC-hHR23B complex together with XPE complex (in prokaryotes, uvrAB complex). The following steps of GGR-NER and TCR-NER are similar.

Genes:
  mfd (QZJ86_18405): transcription-repair coupling factor [K03723; EC 5.6.2.4]
  uvrA (QZJ86_08065): excinuclease ABC subunit UvrA [K03701]
  uvrB (QZJ86_11115): excinuclease ABC subunit UvrB [K03702]
  uvrC (QZJ86_06995): excinuclease ABC subunit UvrC [K03703]
  uvrD (QZJ86_15130): DNA helicase II [K03657; EC 5.6.2.4]
  polA (QZJ86_20225): DNA polymerase I [K02335; EC 2.7.7.7]
  QZJ86_13105: helix-hairpin-helix domain-containing protein [K01972; EC 6.5.1.2]
